GMP biosynthesis in Acinonyx jubatus

Class: Purine metabolism. Proteins placed by automatic annotation (unreviewed entries).

Sub-pathway: GMP from XMP (L-Gln route)
Step 1 of 1: GMP synthase (glutamine-hydrolyzing) (EC 6.3.5.2). Genes: GMPS (A0A6I9ZGP3)
  XMP + L-glutamine + ATP + H2O = GMP + L-glutamate + AMP + diphosphate + 2 H(+) [RHEA:11680]
